7,8-dihydroneopterin triphosphate biosynthesis in Calderihabitans maritimus

Class: Cofactor biosynthesis. Proteins placed by automatic annotation (unreviewed entries).

Sub-pathway: 7,8-dihydroneopterin triphosphate from GTP
Step 1 of 1: GTP cyclohydrolase I (EC 3.5.4.16). Genes: folE (KKC1_33460, A0A1Z5HY41)
  GTP + H2O = 7,8-dihydroneopterin 3'-triphosphate + formate + H(+) [RHEA:17473]
